Organism: Syntrophobotulus glycolicus DSM 8271. Proteins placed by automatic annotation (unreviewed entries).

Sub-pathway: dimethylallyl diphosphate from (2E)-4-hydroxy-3-methylbutenyl diphosphate
Step 1 of 1: 4-hydroxy-3-methylbut-2-enyl diphosphate reductase (EC 1.17.7.4). Genes: ispH (Sgly_1692, F0SYV2)
  dimethylallyl diphosphate + 2 oxidized [2Fe-2S]-[ferredoxin] + H2O = (2E)-4-hydroxy-3-methylbut-2-enyl diphosphate + 2 reduced [2Fe-2S]-[ferredoxin] + 2 H(+) [RHEA:24825]
  isopentenyl diphosphate + 2 oxidized [2Fe-2S]-[ferredoxin] + H2O = (2E)-4-hydroxy-3-methylbut-2-enyl diphosphate + 2 reduced [2Fe-2S]-[ferredoxin] + 2 H(+) [RHEA:24488]

Pathway: dimethylallyl diphosphate biosynthesis (isoprenoid biosynthesis) in Syntrophobotulus glycolicus DSM 8271.
